L-leucine biosynthesis in Sphingopyxis fribergensis

Class: Amino-acid biosynthesis. Proteins placed by automatic annotation (unreviewed entries).

Sub-pathway: L-leucine from 3-methyl-2-oxobutanoate
Step 1 of 4: 2-isopropylmalate synthase (EC 2.3.3.13). Genes: leuA (SKP52_12185, A0A0A7PN51)
  3-methyl-2-oxobutanoate + acetyl-CoA + H2O = (2S)-2-isopropylmalate + CoA + H(+) [RHEA:21524]
Step 2 of 4: 3-isopropylmalate dehydratase (EC 4.2.1.33). Genes: leuD1 (SKP52_06025, A0A0A7PDP8), leuC1 (SKP52_06020, A0A0A7PDV0), leuC2 (SKP52_17375, A0A0A7PJP6), leuD2 (SKP52_17380, A0A0A7PQW2)
  (2R,3S)-3-isopropylmalate = (2S)-2-isopropylmalate [RHEA:32287]
Step 3 of 4: 3-isopropylmalate dehydrogenase (EC 1.1.1.85). Genes: leuB (SKP52_09815, A0A0A7PFT8)
  (2R,3S)-3-isopropylmalate + NAD(+) = 4-methyl-2-oxopentanoate + CO2 + NADH [RHEA:32271]
Step 4 of 4: branched-chain-amino-acid transaminase (EC 2.6.1.42). Genes: ilvE (SKP52_03830, A0A0A7PCI0)
  L-isoleucine + 2-oxoglutarate = (S)-3-methyl-2-oxopentanoate + L-glutamate [RHEA:24801]
  L-valine + 2-oxoglutarate = 3-methyl-2-oxobutanoate + L-glutamate [RHEA:24813]
  L-leucine + 2-oxoglutarate = 4-methyl-2-oxopentanoate + L-glutamate [RHEA:18321]
